Metabolism of proteins

Organism: Canis familiaris
Source: Reactome R-CFA-392499; GO: protein metabolic process (GO:0019538)

Inferred computationally, by protein orthology, from the curated human pathway; names of forms and residue numbers follow that pathway's proteins.

Evidence (PubMed): 22649613, 6117463, 17998403, 23026158

Contains the pathways:
- Protein repair
- Translation
- Mitochondrial protein degradation
- Peptide hormone metabolism
- Regulation of IGF Activity by IGFBP
- Surfactant metabolism
- Protein folding
- Post-translational protein modification

Members (sub-pathways included) (1509): A0A1B1X468, A0A8I3MME4, A0A8I3MRW6, A0A8I3MWG4, A0A8I3MXE7, A0A8I3MXI4, A0A8I3MYT3, A0A8I3N0Y6, A0A8I3N466, A0A8I3N5A6, A0A8I3N6Y5, A0A8I3N7T9, A0A8I3N8Y6, A0A8I3NBQ5, A0A8I3NGV0, A0A8I3NKE3, A0A8I3NM91, A0A8I3NNB8, A0A8I3NQ83, A0A8I3NTN5, A0A8I3NUE4, A0A8I3NWA6, A0A8I3NZV6, A0A8I3P1G9, A0A8I3P446, A0A8I3P5Y5, A0A8I3P6M7, A0A8I3PC62, A0A8I3PEN2, A0A8I3PFZ3, A0A8I3PGB2, A0A8I3PHR6, A0A8I3PIQ0, A0A8I3PJW0, A0A8I3PNY6, A0A8I3PP13, A0A8I3PTD7, A0A8I3PTV2, A0A8I3PV32, A0A8I3PVV6, A0A8I3PWM3, A0A8I3PY96, A0A8I3PYH6, A0A8I3PZN5, A0A8I3PZS7, A0A8I3Q2V8, A0A8I3Q4U6, A0A8I3Q4X1, A0A8I3RRI7, A0A8I3RYN2, A0A8I3RZN9, A0A8I3RZY1, A0A8I3S0L7, A0A8I3S0N5, A0A8I3S0P8, A0A8I3S2R9, A0A8I3S4F5, A0A8I3S6U7, A0A8I3S8Y2, A4GNT, ABCA3, ABCE1, ABRAXAS1, ABRAXAS2, ACAD8, ACADSB, ACAT1, ACE2, ACO2, ACTG1, ACTL6A, ACTR10, ACTR1A, ACTR5, ACTR8, ADAM10, ADAMTS1, ADAMTS10, ADAMTS12, ADAMTS13, ADAMTS14, ADAMTS15, ADAMTS16, ADAMTS17, ADAMTS18, ADAMTS19, ADAMTS2, ADAMTS20, ADAMTS3, ADAMTS4, ADAMTS5, ADAMTS6, ADAMTS7, ADAMTS8, ADAMTS9, ADAMTSL1, ADAMTSL2, ADAMTSL3, ADAMTSL4, ADAMTSL5, ADGRF5, ADORA2A, ADRA2A, ADRA2C, ADRB2, ADRM1, AFG3L2, AFMID, AFP, AGT, AHSG, ALAS1, ALB, ALDH18A1, ALDH1B1, ALDH2, ALG1, ALG12, ALG14, ALG2, ALG3, ALG5, ALG6, ALG8, ALG9, ALPI, ALPL, AMBN, AMDHD2, AMELX, AMFR, AMTN, ANK1, ANKRD28, ANKRD44, ANKRD9, ANO8, APC, APEH, APLP2, APOA1, APOA2, APOA5, APOB, APP, AR, ARCN1, AREG, ARF1, ARF3, ARF4, ARF5, ARFGAP1, ARFGAP2, ARFGAP3, ARG2, ARRB1, ARRB2, ARSA, ARSB, ARSF, ARSG, ARSH, ARSI, ARSJ, ARSK, ARSL, ART3, ART4, ASB1, ASB11, ASB12, ASB16, ASB17, ASB18, ASB5, ASB6, ASB8, ASB9, ASCC2, ASCC3, ASGR2, ASXL1, ASXL2, ATP5F1A, ATP5F1C, ATP5MG, ATP5PF, ATP5PO, ATP6AP2, ATXN3, ATXN7, AURKAIP1, AXIN1, AXIN2, B3GALNT2, B3GLCT, B3GNT2, B3GNT3, B3GNT4, B3GNT6, B3GNT7, B3GNT8, B3GNT9, B3GNTL1, B4GALNT2, B4GALT1, B4GALT2, B4GALT3, B4GALT4, B4GALT5, B4GALT6, B4GAT1, BABAM1, BABAM2, BAP1, BARD1, BCHE, BCL10, BDH1, BET1, BET1L, BGLAP, BIRC2, BIRC3, BMP15, BMP4, BPIFB2, BRCA1, BST1, BTBD1, BTBD6, C1GALT1, C1GALT1C1, C3, CALR, CALU, CAMKMT, CAND1, CANX, CCDC22, CCDC59, CCDC8, CCN1, CCNA1, CCNA2, CCNF, CCP110, CCT2, CCT3, CCT4, CCT5, CCT6A, CCT6B, CCT8, CD109, CD52, CD55, CD59, CDC20, CDC25A, CDC34, CDC73, CDH2, CDK1, CEACAM1, CEACAM20, CES1, CFP, CFTR, CGA, CHCHD1, CHGB, CHM, CHML, CHRDL1, CHST10, CHST4, CISH, CKAP4, CLPP, CLPX, CLSPN, CMA1, CMAS, CNIH1, CNIH2, CNIH3, CNTN5, COA5, COG1, COG2, COG3, COG4, COG5, COG6, COG7, COG8, COMMD1, COMMD10, COMMD2, COMMD4, COMMD5, COMMD6, COMMD7, COMMD8, COMMD9, COP1, COPA, COPB1, COPB2, COPE, COPG1, COPG2, COPS2, COPS3, COPS5, COPS6, COPS7A, COPS7B, COPS8, COPZ2, COX5A, COX5B, CP, CPB1, CPB2, CPM, CRPPA, CS, CSF1, CSF2RA, CSF2RB, CSNK1D, CSNK2A1, CSNK2A2, CSNK2B, CTR9, CTSC, CTSD, CTSG, CTSH, CTSZ, CUL1, CUL2, CUL4A, CUL4B, CUL7, CUL9, CYC1, CYLD, DAG1, DAP3, DBT, DCAF10, DCAF11, DCAF13, DCAF16, DCAF17, DCAF4, DCAF5, DCAF6, DCAF7, DCAF8, DCTN1, DCTN3, DCTN4, DCTN5, DCTN6, DCUN1D3, DCUN1D4, DCUN1D5, DDB1, DDB2, DERL1, DHPS, DHRSX, DLAT, DLD, DLST, DMP1, DNAJC3, DOHH, DOLK, DOLPP1, DPAGT1, DPH2, DPH3, DPH5, DPH6, DPP4, DRG1, DRG2, DTL, DYNC1H1, DYNC1I1, DYNC1I2, DYNC1LI1, DYNC1LI2, DYNLL1, DYNLL2, E2RHH8, ECI1, EEF1A1, EEF1AKMT1, EEF1AKMT2, EEF1B2, EEF1D, EEF2, EEF2KMT, EIF2B1, EIF2B2, EIF2B3, EIF2B4, EIF2B5, EIF2S1, EIF2S2, EIF2S3, EIF3A, EIF3B, EIF3C, EIF3D, EIF3E, EIF3F, EIF3G, EIF3H, EIF3I, EIF3J, EIF3K, EIF3L, EIF3M, EIF4A1, EIF4A2, EIF4B, EIF4E, EIF4EBP1, EIF4G1, EIF4H, EIF5, EIF5A, EIF5A2, EIF5B, ELOB, ELOC, ENAM, ENGASE, ENPEP, EP300, EPAS1, ERAL1, ERCC8, ERO1B, ESR1, ETF1, ETFB, ETFBKMT, EXOC1, EXOC2, EXOC3, EXOC4, EXOC5, EXOC6, EXOC7, EXOC8, F10, F2, F5, F7, F9, FAM20A, FAM20C, FBN1, FBXL12, FBXL15, FBXL16, FBXL19, FBXL3, FBXL4, FBXL5, FBXL7, FBXL8, FBXO10, FBXO11, FBXO15, FBXO17, FBXO2, FBXO21, FBXO27, FBXO30, FBXO31, FBXO32, FBXO4, FBXO40, FBXO41, FBXO44, FBXO6, FBXO7, FBXO9, FBXW10B, FBXW11, FBXW12, FBXW4, FBXW5, FBXW8, FBXW9, FCSK, FDX1, FECH, FEM1A, FEM1C, FFAR1, FFAR4, FGA, FGF23, FH, FKBP8, FKRP, FKTN, FN1, FN3K, FN3KRP, FOLR1, FOXK1, FOXK2, FOXO4, FPGT, FSHB, FSTL1, FSTL3, FUCA1, FUCA2, FUNDC2, FUOM, FURIN, FUT10, FUT11, FUT5, FUT8, GADD45GIP1, GALNT1, GALNT10, GALNT11, GALNT12, GALNT13, GALNT14, GALNT15, GALNT16, GALNT17, GALNT18, GALNT2, GALNT3, GALNT5, GALNT6, GALNT8, GALNT9, GALNTL5, GALNTL6, GAN, GAS6, GATA3, GATA6, GBF1, GCG, GCNT1, GCNT3, GFM1, GFM2, GFPT1, GFPT2, GFUS, GGCX, GH1, GHRL, GIP, GLUD1, GMDS, GMPPA, GMPPB, GNA11, GNA14, GNAQ, GNAT3, GNB1, GNB2, GNB3, GNB4, GNB5, GNE, GNG11, GNG13, GNG2, GNG3, GNG4, GNG8, GNGT1, GNGT2, GNPNAT1, GOLGA2, GOLGB1, GOLM1, GORASP1, GOSR1, GOSR2, GP2, GPC3, GPIHBP1, GPLD1, GPR119, GPS1, GRIA1, GRP, GSPT1, GSPT2, H2AC1, H2AC13, H2AC15, H2AC16, H2AC21, H2AC25, H2AC4, H2AC6, H2BC10, H2BC15, H2BC2, H2BC21, H2BC26, H2BC27, H2BC3, HADH, HAPLN3, HBS1L, HCFC1, HGS, HIF1A, HIF3A, HK1, HLTF, HMGCS2, HMGN2, HRC, HSD17B10, HSP90B1, HSPA8, HSPA9, HSPD1, HTRA2, IARS2, IDE, IDH2, IDH3A, IFIH1, IGF1, IGF2, IGFBP2, IGFBP3, IGFBP4, IGFBP5, IGFBP6, IGFBP7, IKBKG, IL33, IL6, INHA, INHBA, INHBB, INHBC, INHBE, INO80, INO80B, INO80C, INO80D, INO80E, INS, ITIH2, IZUMO1R, JMJD4, JMJD6, JMJD7, JOSD1, JOSD2, KAT2A, KAT2B, KBTBD13, KBTBD6, KBTBD8, KCTD6, KDELR1, KDELR2, KDELR3, KDM1B, KDM8, KEAP1, KGD4, KIN, KLHDC10, KLHL11, KLHL13, KLHL2, KLHL21, KLHL22, KLHL25, KLHL3, KLHL41, KLHL42, KLHL5, KNG1, KTN1, LARGE1, LARGE2, LDHD, LEO1, LEP, LGALS1, LIAS, LIPT1, LIPT2, LMAN1, LMAN1L, LMAN2L, LMCD1, LMO7, LOC100683099, LOC100686569, LOC100687687, LOC100855538, LOC100856208, LOC100856611, LOC100856765, LOC102152620, LOC102154486, LOC102154781, LOC102155220, LOC102155800, LOC102156144, LOC102156332, LOC102157323, LOC106558335, LOC106558887, LOC106559080, LOC106559461, LOC119865194, LOC119866572, LOC119868036, LOC119868317, LOC119868749, LOC119868752, LOC119868876, LOC119868881, LOC119869165, LOC119869187, LOC119870509, LOC119873859, LOC119873878, LOC119874734, LOC119875695, LOC119876172, LOC119876190, LOC119876347, LOC119876513, LOC119876628, LOC119876769, LOC119877015, LOC119877067, LOC119877429, LOC119877482, LOC119877539, LOC119877541, LOC119877882, LOC119877912, LOC119878356, LOC119878383, LOC119878700, LOC119878915, LOC119879146, LOC476816, LOC477924, LOC478984, LOC479047, LOC489461, LOC607049, LOC607874, LOC608703, LOC608750, LOC610388, LOC610540, LOC610717, LOC611363, LONP1, LRR1, LRRC41, LSAMP, LTBP1, LTN1, LY6D, LY6E, LY6G6C, LY6G6D, LY6H, LYPD1, LYPD3, LYPD4, LYPD5, LYPD6B, LYPD8, MALSU1, MAN1A1, MAN1A2, MAN1C1, MAN2A1, MAN2A2, MANEA, MAP3K7, MAT2B, MATN3, MBD5, MBD6, MBOAT4, MBTPS1, MCFD2, MCRS1, MDGA2, MDH2, MDM2, MDM4, ME2, MELTF, MEN1, MEPE, METTL21A, METTL22, MGAT2, MGAT4B, MGAT4C, MGAT5, MGAT5B, MIA2, MIA3, MIEF1, MME, MMRN2, MPDU1, MPI, MRPL1, MRPL10, MRPL11, MRPL12, MRPL13, MRPL14, MRPL15, MRPL16, MRPL18, MRPL19, MRPL2, MRPL20, MRPL22, MRPL23, MRPL24, MRPL28, MRPL3, MRPL30, MRPL32, MRPL35, MRPL36, MRPL37, MRPL38, MRPL39, MRPL4, MRPL40, MRPL41, MRPL42, MRPL43, MRPL44, MRPL45, MRPL46, MRPL47, MRPL48, MRPL49, MRPL50, MRPL51, MRPL52, MRPL54, MRPL55, MRPL57, MRPL58, MRPL9, MRPS11, MRPS12, MRPS14, MRPS15, MRPS17L, MRPS18A, MRPS18B, MRPS18C, MRPS2, MRPS21, MRPS23, MRPS24, MRPS25, MRPS26, MRPS27, MRPS28, MRPS30, MRPS31, MRPS33, MRPS34, MRPS35, MRPS5, MRPS7, MRPS9, MRRF, MSRA, MSRB1, MSRB2, MSRB3, MTRF1, MTRF1L, MUC1, MUC13, MUC15, MUC20, MUC4, MUL1, MVD, MXRA8, MYC, MYSM1, Madh3, N6AMT1, NADK2, NAGK, NANP, NANS, NAPA, NAPB, NAPG, NAPSA, NDUFA13, NDUFA2, NDUFAB1, NDUFS1, NDUFS3, NDUFV1, NEDD8, NEGR1, NEMF, NEU2, NEU3, NEURL2, NFE2L2, NFKBIA, NFRKB, NFU1, NGLY1, NLRP3, NOD1, NOD2, NOTUM, NPL, NPLOC4, NRN1, NRN1L, NSF, NTM, NUB1, NUCB1, NUS1, OBSL1, OGDH, OGFOD1, OGT, OPCML, OTOA, OTUB1, OTUB2, OTUD3, OTUD7A, OTUD7B, OTULIN, OVCA2, OXA1L, OXCT1, OXSM, P2RY2, P4HB, PABPC1, PAF1, PAPPA, PAPPA2, PCCB, PCMT1, PCNA, PCSK1, PDCL, PDHB, PDIA3, PDIA6, PDK1, PENK, PEX10, PEX12, PEX13, PEX14, PEX2, PEX5, PGA, PGAP1, PGM3, PIGB, PIGK, PIGL, PIGM, PIGN, PIGS, PIGT, PIGU, PIGV, PIGW, PIGX, PIGZ, PLA2G7, PLET1, PMM1, PMM2, PMPCA, PNPLA2, POFUT2, POFUT3, POLB, POMC, POMGNT1, POMK, POMP, POMT1, POMT2, PPA1, PPA2, PPP6C, PPP6R1, PPP6R3, PREB, PRKCSH, PRKDC, PRKN, PRMT3, PRND, PROC, PROS1, PRSS23, PSCA, PSMA1, PSMA2, PSMA3, PSMA4, PSMA5, PSMA7, PSMB1, PSMB10, PSMB2, PSMB3, PSMB5, PSMB6, PSMB7, PSMB8, PSMB9, PSMC1, PSMC2, PSMC3, PSMC4, PSMC5, PSMC6, PSMD1, PSMD10, PSMD11, PSMD12, PSMD13, PSMD2, PSMD3, PSMD4, PSMD6, PSMD7, PSMD8, PSMD9, PSME1, PSME2, PSME3, PSMG2, PSMG3, PSMG4, PTCD3, PTEN, PTP4A2, PTRH2, QSOX1, RAB10, RAB11A, RAB11B, RAB13, RAB15, RAB18, RAB19, RAB1A, RAB20, RAB23, RAB24, RAB25, RAB26, RAB27A, RAB29, RAB2B, RAB30, RAB33A, RAB33B, RAB34, RAB35, RAB37, RAB38, RAB39B, RAB3A, RAB3C, RAB3D, RAB40B, RAB40C, RAB44, RAB4A, RAB4B, RAB5A, RAB5B, RAB5C, RAB7A, RAB7B, RAB8B, RAB9A, RAB9B, RABGGTA, RABGGTB, RAD18, RAD23A, RAD23B, RBBP5, RBX1, RCCD1, RCE1, RCHY1, RCN1, RECK, REN, RGS11, RGS6, RGS7, RGS9, RHOT1, RIOX1, RIOX2, RIPK1, RIPK2, RNF123, RNF128, RNF144A, RNF146, RNF181, RNF20, RNF40, RNF7, RPL10, RPL10A, RPL10L, RPL12, RPL13, RPL13A, RPL14, RPL15, RPL18, RPL18A, RPL19, RPL22, RPL22L1, RPL23, RPL24, RPL27, RPL28, RPL3, RPL30, RPL32, RPL34, RPL35, RPL35A, RPL36, RPL36AL, RPL38, RPL3L, RPL6, RPL7, RPL7A, RPL8, RPL9, RPLP0, RPLP1, RPLP2, RPS10, RPS11, RPS12, RPS13, RPS14, RPS15, RPS16, RPS18, RPS19, RPS2, RPS23, RPS25, RPS26, RPS27A, RPS28, RPS29, RPS3, RPS3A, RPS4X, RPS5, RPS6, RPS7, RPS8, RPS9, RPSA, RTN4RL1, RTN4RL2, RUVBL1, RXYLT1, Rpl36a, SAE1, SBSPON, SCFD1, SCG2, SCG3, SEC11A, SEC11C, SEC13, SEC16A, SEC16B, SEC22A, SEC22C, SEC23A, SEC23IP, SEC24A, SEC24B, SEC24C, SEC24D, SEC31A, SEC31B, SEMA5A, SEMA5B, SENP1, SENP2, SENP5, SENP8, SERPINA1, SERPINC1, SERPIND1, SFTPB, SFTPC, SFTPD, SHMT2, SHPRH, SIAH2, SKIC2, SKIC8, SLC17A5, SLC25A5, SLC25A6, SLC30A5, SLC30A8, SLC34A1, SLC34A2, SLC35A1, SLC35C1, SMAD1, SMAD2, SMAD7, SMDT1, SMURF2, SOCS2, SOCS3, SOCS5, SOCS6, SPACA4, SPARCL1, SPCS1, SPCS2, SPG7, SPHK1, SPON1, SPON2, SPP1, SPP2, SPRN, SPSB1, SPSB2, SPSB3, SPSB4, SPTA1, SPTAN1, SPTB, SPTBN1, SPTBN2, SPTBN5, SRD5A3, SRP14, SRP19, SRP54, SRP68, SRP72, SSBP1, SSPO, ST3GAL1, ST3GAL2, ST3GAL3, ST3GAL4, ST3GAL5, ST3GAL6, ST6GAL1, ST6GAL2, ST6GALNAC1, ST6GALNAC2, ST6GALNAC3, ST6GALNAC4, ST6GALNAC5, ST6GALNAC6, ST8SIA1, ST8SIA2, ST8SIA3, ST8SIA5, ST8SIA6, STAM, STAM2, STAMBP, STAMBPL1, STAR, STC2, STS, STX17, STX5, SUCLG2, SUDS3, SUMF1, SUMF2, SUMO1, SUMO2, SUMO3, TAB1, TADA2B, TADA3, TAF10, TAF9B, TBC1D20, TCF25, TCP1, TECTA, TECTB, TEX101, TFAM, TFG, TFPT, TGFA, TGFBR1, TGOLN2, THBS1, THBS2, THSD1, THSD7A, THSD7B, THY1, TIMP1, TMED10, TMED2, TMED3, TMED7, TMED9, TMEM115, TMEM132A, TNC, TNFAIP3, TNIP1, TNIP2, TNIP3, TNKS, TNKS2, TOMM20, TOMM70, TP53, TRAF2, TRAF3, TRAF6, TRAPPC1, TRAPPC10, TRAPPC2, TRAPPC2L, TRAPPC3, TRAPPC6A, TRAPPC6B, TRAPPC9, TRIP4, TRMT112, TRRAP, TSHB, TTF1, TTLL10, TTLL11, TTLL12, TTLL2, TTLL3, TTLL4, TTLL5, TTLL6, TTLL7, TTLL8, TTLL9, TULP4, TWNK, TXN, TXNDC12, U2AF2, UAP1, UBA1, UBA2, UBA52, UBA6, UBE2A, UBE2B, UBE2C, UBE2D2, UBE2D3, UBE2E1, UBE2F, UBE2G2, UBE2H, UBE2K, UBE2L3, UBE2M, UBE2Q2, UBE2R2, UBE2S, UBE2W, UBE2Z, UBXN1, UCHL1, UCHL3, UCHL5, UFD1, UIMC1, UMOD, UQCRC2, UQCRQ, USO1, USP10, USP11, USP12, USP13, USP14, USP15, USP16, USP18, USP19, USP2, USP20, USP21, USP22, USP26, USP28, USP3, USP30, USP33, USP34, USP37, USP4, USP42, USP44, USP47, USP48, USP49, USP5, USP7, USP8, VCAN, VCP, VCPIP1, VCPKMT, VDAC1, VDAC2, VDAC3, VGF, VHL, VNN1, VWA1, WAC, WDR20, WDR48, WDR5, WDTC1, WFS1, WSB1, WSB2, XPNPEP2, YKT6, YOD1, YY1, ZBTB16, ZC3H15, ZDHHC2, ZNF598, ZRANB1